EMBL GEMs Microlunatus phosphovorus NM 1: Folate Metabolism
Organism: Microlunatus phosphovorus NM 1
15 reactions and 11 genes.
The model file names no subsystems; reactions are grouped by the subsystem or pathway that their identifiers have in BiGG, VMH, KEGG or MetaCyc, so a group may be only a fragment of its pathway.

reaction | equation | compartment | EC | gene rule | PMID
GCALDD: Glycolaldehyde dehydrogenase | Glycolaldehyde + H2O + NAD+ → Glycolate + 2 H+ + NADH | cytosol | 1.2.1.21 | - | -
HPPK: 2-amino-4-hydroxy-6-hydroxymethyldihydropteridine diphosphokinase | ATP + 2 Amino 4 hydroxy 6 hydroxymethyl 7 8 dihydropteridine → AMP + H+ + 2 Amino 4 hydroxy 6 hydroxymethyl 7 8 dihydropteridine diphosphate | cytosol | - | WP_013865681.1 | -
FOLD3: Dihydropteroate synthase | 4-Aminobenzoate + 2 Amino 4 hydroxy 6 hydroxymethyl 7 8 dihydropteridine diphosphate → Dihydropteroate + Diphosphate | cytosol | 2.5.1.15 | WP_013864148.1 or WP_013865683.1 | -
DHFOR2: Dihydrofolate reductase | 7,8-Dihydrofolate + NADP+ ⇌ NADPH + Folate | cytosol | - | WP_049804593.1 | -
FOLR2: Folate reductase | NADPH + Folate → 7,8-Dihydrofolate + NADP+ | cytosol | 1.5.1.3 | WP_049804593.1 | -
FOMETRi: Aminomethyltransferase | 5-Formyltetrahydrofolate + H+ → H2O + 5,10-Methenyltetrahydrofolate | cytosol | 2.1.2.10 | WP_013865065.1 or WP_013865422.1 | -
MTHFC: Methenyltetrahydrofolate cyclohydrolase | H2O + 5,10-Methenyltetrahydrofolate ⇌ 10-Formyltetrahydrofolate + H+ | cytosol | 3.5.4.9 | WP_013862156.1 | -
FTHFD: Formyltetrahydrofolate deformylase | 10-Formyltetrahydrofolate + H2O → Formate + H+ + 5,6,7,8-Tetrahydrofolate | cytosol | 3.5.1.10 | WP_013861352.1 | -
GLYCL: Glycine Cleavage System | Glycine + NAD+ + 5,6,7,8-Tetrahydrofolate → CO2 + 5,10-Methylenetetrahydrofolate + NADH + Ammonium | cytosol | 2.1.2.10 | WP_013863266.1 | -
MTHFD: Methylenetetrahydrofolate dehydrogenase (NADP) | 5,10-Methylenetetrahydrofolate + NADP+ ⇌ 5,10-Methenyltetrahydrofolate + NADPH | cytosol | 1.5.1.5 | WP_013862156.1 | -
THFAT: Tetrahydrofolate aminomethyltransferase | H2O + 5,10-Methenyltetrahydrofolate → 5-Formyltetrahydrofolate + H+ | cytosol | 2.1.2.10 | WP_041793265.1 | -
MTHFD2i: Methylenetetrahydrofolate dehydrogenase  NAD | 5,10-Methylenetetrahydrofolate + NAD+ → 5,10-Methenyltetrahydrofolate + NADH | cytosol | 1.5.1.15 | WP_013862156.1 | -
MTHFR2: 5,10-methylenetetrahydrofolate reductase (NADH) | 2 H+ + 5,10-Methylenetetrahydrofolate + NADH → 5-Methyltetrahydrofolate + NAD+ | cytosol | 1.5.1.20 | WP_013864999.1 | -
MTHFR2_1: 5,10-methylenetetrahydrofolate reductase (NADH) | H+ + 5,10-Methylenetetrahydrofolate + NADH → 5-Methyltetrahydrofolate + NAD+ | cytosol | 1.5.1.20 | WP_013864999.1 | -
MTHFR3: 5 10 methylenetetrahydrofolatereductase  NADPH | 2 H+ + 5,10-Methylenetetrahydrofolate + NADPH → 5-Methyltetrahydrofolate + NADP+ | cytosol | 1.5.1.20 | WP_013864999.1 | -

Genes: WP_049804593.1, WP_013864148.1, WP_013865683.1, WP_013865065.1, WP_013865422.1, WP_013861352.1, WP_013863266.1, WP_013865681.1, WP_013862156.1, WP_013864999.1, WP_041793265.1